Pathway: Oxidative phosphorylation - Candidatus Saccharimonas aalborgensis
KEGG pathway saal00190
Organism: Candidatus Saccharimonas aalborgensis (Prokaryotes > Bacteria > Bacteria incertae sedis > Saccharimonas)
Genes are placed on KEGG's reference pathway by orthology. The organism may not use every step.
Class: Metabolism > Energy metabolism

Genes
L336_0102: membrane protein of unknown function [K00425; EC 7.1.1.7]
ppa (L336_0095): Inorganic pyrophosphatase [K01507; EC 3.6.1.1]
atpB (L336_0892): F-type H+-transporting ATPase subunit a [K02108]
atpF (L336_0894): F-type H+-transporting ATPase subunit b [K02109]
atpE (L336_0893): F-type H+-transporting ATPase subunit c [K02110]
atpA (L336_0416): ATP synthase subunit alpha [K02111; EC 7.1.2.2, 7.2.2.1]
atpA (L336_0896): ATP synthase subunit alpha [K02111; EC 7.1.2.2, 7.2.2.1]
atpD (L336_0418): ATP synthase subunit beta [K02112; EC 7.1.2.2, 7.2.2.1]
atpD (L336_0900): ATP synthase subunit beta [K02112; EC 7.1.2.2, 7.2.2.1]
atpH (L336_0895): F-type H+-transporting ATPase subunit delta [K02113]
atpC (L336_0419): F-type H+-transporting ATPase subunit epsilon [K02114]
atpC (L336_0901): F-type H+-transporting ATPase subunit epsilon [K02114]
atpG (L336_0417): F-type H+-transporting ATPase subunit gamma [K02115]
atpG (L336_0898): F-type H+-transporting ATPase subunit gamma [K02115]
L336_0101: putative NADH:ubiquinone reductase (H(+)-translocating) [K03885; EC 1.6.5.9]

Modules complete in this genome
F-type ATPase, prokaryotes and chloroplasts (M00157)
